Organism: Nonlabens agnitus. Proteins placed by automatic annotation (unreviewed entries).

Sub-pathway: D-alanine from L-alanine
Step 1 of 1: alanine racemase (EC 5.1.1.1). Genes: BST86_11730 (A0A2S9WW87)
  L-alanine = D-alanine [RHEA:20249]

Pathway: D-alanine biosynthesis (amino-acid biosynthesis) in Nonlabens agnitus.
